Organism: Ferrovum myxofaciens. Proteins placed by automatic annotation (unreviewed entries).

Sub-pathway: protein N(6)-(lipoyl)lysine from octanoyl-[acyl-carrier-protein]
Step 1 of 2: lipoyl(octanoyl) transferase (EC 2.3.1.181). Genes: lipB (FEMY_00510, A0A149W1R0)
  octanoyl-[ACP] + L-lysyl-[protein] = N(6)-octanoyl-L-lysyl-[protein] + holo-[ACP] + H(+) [RHEA:17665]
Step 2 of 2: lipoyl synthase (EC 2.8.1.8). Genes: lipA (FEMY_00500, A0A8F3DVA3)
  [[Fe-S] cluster scaffold protein carrying a second [4Fe-4S](2+) cluster] + N(6)-octanoyl-L-lysyl-[protein] + 2 oxidized [2Fe-2S]-[ferredoxin] + 2 S-adenosyl-L-methionine + 4 H(+) = [[Fe-S] cluster scaffold protein] + N(6)-[(R)-dihydrolipoyl]-L-lysyl-[protein] + 4 Fe(3+) + 2 hydrogen sulfide + 2 5'-deoxyadenosine + 2 L-methionine + 2 reduced [2Fe-2S]-[ferredoxin] [RHEA:16585]

Pathway: protein lipoylation via endogenous pathway (protein modification) in Ferrovum myxofaciens.
